A KEGG organism pathway
Organism: Kosmotoga olearia (Prokaryotes > Bacteria > Thermotogota > Kosmotoga)
The steps and any description are KEGG's general ones. This genome's genes are matched to them by orthology.

Reaction sequence 1 (genes listed for only part of it)
1. UDP-N-acetyl-alpha-D-glucosamine => UDP-N-acetyl-2-amino-2-deoxy-D-glucuronate. UDP-N-acetyl-alpha-D-glucosamine + 2 NAD+ + H2O <=> UDP-N-acetyl-2-amino-2-deoxy-D-glucuronate + 2 NADH + 2 H+ (R00421, EC 1.1.1.136). Catalysed by UDP-N-acetyl-D-glucosamine dehydrogenase: Kole_1639.
2. UDP-N-acetyl-2-amino-2-deoxy-D-glucuronate => UDP-2-acetamido-2-deoxy-alpha-D-ribo-hex-3-uluronate. UDP-N-acetyl-2-amino-2-deoxy-D-glucuronate + NAD+ <=> UDP-2-acetamido-2-deoxy-alpha-D-ribo-hex-3-uluronate + NADH + H+ (R10140, EC 1.1.1.335). Catalysed by UDP-N-acetyl-2-amino-2-deoxyglucuronate dehydrogenase: Kole_1641.
3. UDP-2-acetamido-2-deoxy-alpha-D-ribo-hex-3-uluronate => UDP-2-acetamido-3-amino-2,3-dideoxy-alpha-D-glucuronate. Reaction R10141. No gene is listed for this step.
4. UDP-2-acetamido-3-amino-2,3-dideoxy-alpha-D-glucuronate => UDP-2,3-diacetamido-2,3-dideoxy-alpha-D-glucuronate. Reaction R10100. No gene is listed for this step.
5. UDP-2,3-diacetamido-2,3-dideoxy-alpha-D-glucuronate <=> UDP-2,3-diacetamido-2,3-dideoxy-alpha-D-mannuronate (R09600, EC 5.1.3.23). Catalysed by UDP-GlcNAc3NAcA epimerase: Kole_1631.

Further reactions
  GDP-4-dehydro-6-deoxy-D-mannose => GDP-4-amino-4,6-dideoxy-alpha-D-mannose. GDP-4-amino-4,6-dideoxy-alpha-D-mannose + 2-Oxoglutarate <=> GDP-4-dehydro-6-deoxy-D-mannose + L-Glutamate (R10460, EC 2.6.1.102). Catalysed by perosamine synthetase: Kole_1760.
  UDP-N-acetyl-alpha-D-glucosamine <=> UDP-N-acetyl-D-mannosamine (R00420, EC 5.1.3.14). Catalysed by UDP-N-acetylglucosamine 2-epimerase (non-hydrolysing): Kole_1361.
  D-Mannose 1-phosphate <=> GDP-mannose. GTP + D-Mannose 1-phosphate <=> Diphosphate + GDP-mannose (R00885, EC 2.7.7.13). Catalysed by mannose-1-phosphate guanylyltransferase: Kole_1022.
  N-Acetyl-alpha-D-glucosamine 1-phosphate => UDP-N-acetyl-alpha-D-glucosamine. UTP + N-Acetyl-alpha-D-glucosamine 1-phosphate <=> Diphosphate + UDP-N-acetyl-alpha-D-glucosamine (R00416, EC 2.7.7.23). Catalysed by bifunctional UDP-N-acetylglucosamine pyrophosphorylase / glucosamine-1-phosphate N-acetyltransferase: Kole_1734, Kole_1365.

Other genes on the map
  Kole_0202: NAD-dependent epimerase/dehydratase [K01784; EC 5.1.3.2]
  Kole_0030: Phosphomannose isomerase-like protein [K01809; EC 5.3.1.8]

This pathway is O-Antigen nucleotide sugar biosynthesis - Kosmotoga olearia.
KEGG pathway kol00541
Class: Metabolism > Glycan biosynthesis and metabolism
